Tyrosine metabolism in Corynebacterium lowii
Subsystem of 1544413.3 (emmamglass/ProbioticsAndWomensHealth), a genome-scale metabolic model of Corynebacterium lowii. It holds 5 reactions and 6 genes.
The model file names no subsystems; reactions are grouped by the subsystem or pathway that their identifiers have in BiGG, VMH, KEGG or MetaCyc, so a group may be only a fragment of its pathway.
The model names genes by KEGG entries, such as mtv:RVBD_0781. These are probably homologs, not this organism's own genes.

reaction | equation | compartment | EC | gene rule | PMID
3,4-Dihydroxy-L-Phenylalanine:Oxygen 4,5-Oxidoreductase (Recyclizing) | L-Dopa + O2 -> 4-(L-Alanin-3-yl)-2-hydroxy-cis,cis-muconate 6-semialdehyde + H+ | cytosol | 1.13.11.-, 1.13.11.29 | mtv:RVBD_0781 | -
3,4-Dihydroxyphenylglycolaldehyde Reductase | 3,4-Dihydroxymandelaldehyde + NADH + H+ <-> 3,4-Dihydroxyphenylethyleneglycol + NAD | cytosol | 1.1.1.1 | ncl:C5F47_08205 or blo:BL1090 | -
3-Fumarylpyruvate Fumarylhydrolase | 3-Fumarylpyruvate + H2O -> Pyruvate + H+ + Fumarate | cytosol | 3.7.1.-, 3.7.1.20, 3.7.1.5 | cuv:CUREI_04035 or chm:B842_04160 | -
5-Oxopent-3-ene-1,2,5-tricarboxylate carboxy-lyase | 5-Carboxy-2-oxohept-3-enedioate + H+ -> 2-Hydroxyhepta-2,4-dienedioate + CO2 | cytosol | 4.1.1.68 | sti:Sthe_2803 | -
rxn02885 | 2-Oxohept-3-enedioate <-> 2-Hydroxyhepta-2,4-dienedioate | cytosol | 5.3.2.M1, 5.3.3.- | sti:Sthe_2803 | -